Homologous recombination - Tenacibaculum polynesiense
KEGG pathway tpoy03440
Organism: Tenacibaculum polynesiense (Prokaryotes > Bacteria > Bacteroidota > Tenacibaculum)
Projected from a reference pathway through KEGG orthologs, so not all of it need apply to this organism.
Only part of this genome's gene assignments is listed here.
Class: Genetic Information Processing > Replication and repair

Genes:
  pnp (T19A14A_0862): polyribonucleotide nucleotidyltransferase [K00962; EC 2.7.7.8]
  ruvC (T19A14A_0820): crossover junction endodeoxyribonuclease RuvC [K01159; EC 3.1.21.10]
  dnaC (T19A14A_2161): replicative DNA helicase [K02314; EC 5.6.2.3]
  dnaG (T19A14A_0857): DNA primase [K02316; EC 2.7.7.101]
  polA (T19A14A_0428): DNA polymerase I [K02335; EC 2.7.7.7]
  T19A14A_1179: DNA polymerase III delta subunit [K02340; EC 2.7.7.7]
  T19A14A_2677: DNA polymerase III subunit epsilon [K02342; EC 2.7.7.7]
  T19A14A_1701: DNA polymerase III subunits gamma and tau [K02343; EC 2.7.7.7]
  T19A14A_2469: Single-stranded DNA-binding protein [K03111]
  recA (T19A14A_0101): recombination protein RecA [K03553]
  recO (T19A14A_3580): DNA repair protein RecO (recombination protein O) [K03584]
  recF (T19A14A_1229): DNA replication and repair protein RecF [K03629]
  recQ (T19A14A_3076): ATP-dependent DNA helicase RecQ [K03654; EC 5.6.2.4]
  recG (T19A14A_1882): ATP-dependent DNA helicase RecG [K03655; EC 5.6.2.4]
  priA (T19A14A_1929): primosomal protein N' (replication factor Y) (superfamily II helicase) [K04066; EC 5.6.2.4]
  T19A14A_3521: Single-stranded-DNA-specific exonuclease recJ [K07462; EC 3.1.-.-]
